Endocytosis - Epinephelus lanceolatus (giant grouper)
KEGG pathway ely04144
Organism: Epinephelus lanceolatus (giant grouper) (Eukaryotes > Animals > Fishes > other Teleostei)
Projected from a reference pathway through KEGG orthologs, so not all of it need apply to this organism.
Class: Cellular Processes > Transport and catabolism

Interactions and regulation (reference wiring, genes placed by orthology):
  Key: -> activation, -| inhibition, => induced expression, =| repressed expression, --- binding, -+- dissociation, ..> indirect effect, -/- lost interaction, ... state change.
  tgfbr1b group (tgfbr1b, tgfbr2l, tgfbr2a, 117266445 [TGFBR2]) phosphorylates smad2 group (smad2, smad3a, smad3b, 117252759 [SMAD2])
  the complex of sh3kbp1 + sh3gl1b group (sh3gl1b, sh3gl2a, sh3gl3a, sh3gl3b, sh3glb1a, 117245915 [SH3GL], 117271403 [SH3GL], 117247871 [SH3GLB1]) + cbl group (cbl, cblb, cblc, 117269000 [CBL]) --- egfra group (egfra, pdgfra, fgfr2, fgfr3, fgfr4, igf1ra, 117264749 [EGFR], 117253608 [IGF1R])
  epn3b group (epn3b, epn1a, epn2, epn3a) --- egfra group
  the complex of clta group (clta, cltb, cltcl1, cltca, 117259157 [CLTC]) + ap2a1 group (ap2a1, ap2b1, ap2s1, 117254476 [AP2A], 117272190 [AP2M1]) --- ehd2b/117260045 [EHD2]
  cblb group (cbl, cblb, cblc, nedd4a, nedd4l, mdm2, traf6, rnf41, itcha, itchb, smurf1, smurf2, wwp1, 117269000 [CBL], 117255527 [SMURF]) ubiquitinates egfra group
  the complex of ldlrap1b group (ldlrap1b, 117246084 [LDLRAP1], si:dkey-19b23.8, 117263060 [LDLRAP1], 117263224 [LDLRAP1], si:dkey-71h2.2) + 117269791 [DAB2] --- ldlrb/ldlra
  The complex of grk1a group (grk1a, grk7b, grk1b, grk7a, grk3, grk6, grk5l, grk4, grk5, 117251044 [GRK1_7]) + arrb1/arrb2a/arrb2b phosphorylates cxcr2 group (cxcr2, 117265398 [CCR5], 117251628 [CXCR2], 117255792 [CXCR2], 117249806 [CXCR4], 117271758 [CXCR4])
  rhoca group (rhoca, rhoab, rhoaa, 117257391 [RHOA], 117257918 [RHOA], 117258243 [RHOA]) --- il2rb group (il2rb, 117254604 [IL2RB], 117263382 [IL2RG], 117266025 [IL2RG])
  src/117256813 [SRC] phosphorylates cav1 group (cav1, cav4a, cav4b, cav2, cav3, 117257088 [CAV2], 117256313 [CAV3])
  vps45 --- rbsn
  rbsn --- rab4a; ehd1a
  rab4a --- rufy2/rufy1
  ehd1a --- rab11fip2 group (rab11fip2, rab11fip1a, rab11fip5b, rab11fip5a, 117269814 [RAB11FIP1_2_5])
  rab11fip2 group --- rab11al group (rab11al, 117252722 [RAB11A], 117253929 [RAB11B], 117254469 [RAB11B], 117271439 [RAB11B])
  chmp5b/chmp5a --- vps4a/vps4b/117253971 [VPS4]
  vps4a/vps4b/117253971 [VPS4] --- vta1
  chmp7 --- chmp4ba group (chmp4ba, chmp4c, 117257649 [CHMP4A_B], 117262868 [CHMP4A_B])
  chmp4ba group --- pdcd6ip
  chmp1a/chmp1b/117261074 [CHMP1] --- the complex of vps4a/vps4b/117253971 [VPS4] + vta1; chmp2a/chmp2ba
  hgs --- stam2
  mvb12bb/mvb12a/mvb12ba --- pdcd6ip

Genes:
  pip5k1bb (117252217): phosphatidylinositol 4-phosphate 5-kinase type-1 beta [K00889; EC 2.7.1.68]
  pip5k1ca (117253836): phosphatidylinositol 4-phosphate 5-kinase type-1 gamma isoform X1 [K00889; EC 2.7.1.68]
  117263385: 1-phosphatidylinositol-4-phosphate 5-kinase [K00889; EC 2.7.1.68]
  pip5k1ab (117265803): 1-phosphatidylinositol-4-phosphate 5-kinase [K00889; EC 2.7.1.68]
  pip5k1ba (117270226): phosphatidylinositol-4-phosphate 5-kinase, type I, beta a isoform X1 [K00889; EC 2.7.1.68]
  117272483: 1-phosphatidylinositol-4-phosphate 5-kinase [K00889; EC 2.7.1.68]
  117251044: rhodopsin kinase GRK1-like [K00909; EC 2.7.11.14]
  grk1a (117251957): rhodopsin kinase GRK1 [K00909; EC 2.7.11.14]
  grk7b (117260195): rhodopsin kinase grk7-b [K00909; EC 2.7.11.14]
  grk1b (117264359): rhodopsin kinase GRK1b [K00909; EC 2.7.11.14]
  grk7a (117271852): rhodopsin kinase grk7a [K00909; EC 2.7.11.14]
  grk3 (117269522): beta-adrenergic receptor kinase 2 [K00910; EC 2.7.11.15]
  pld1b (117264819): phospholipase D1/2 [K01115; EC 3.1.4.4]
  pld1a (117266952): phospholipase D1/2 [K01115; EC 3.1.4.4]
  pld2 (117268540): phospholipase D1/2 [K01115; EC 3.1.4.4]
  117252578: dynamin-1-like [K01528; EC 3.6.5.5]
  dnm3a (117253992): dynamin 3a isoform X1 [K01528; EC 3.6.5.5]
  dnm1a (117270177): dynamin-1a isoform X1 [K01528; EC 3.6.5.5]
  dnm3b (117271594): dynamin-3 [K01528; EC 3.6.5.5]
  117262369: GTPase HRas [K02833]
  traf6 (117257648): TNF receptor-associated factor 6 [K03175; EC 2.3.2.27]
  hspa1b (117258435): heat shock 70 kDa protein 1B [K03283]
  hspa8b (117259693): heat shock protein family A (Hsp70) member 8b [K03283]
  hspa8 (117262817): heat shock cognate 71 kDa protein [K03283]
  117265744: heat shock cognate 71 kDa protein-like [K03283]
  117268241: heat shock 70 kDa protein 1-like [K03283]
  117268256: heat shock 70 kDa protein 1 [K03283]
  117268309: heat shock 70 kDa protein 1-like [K03283]
  144458658: heat shock 70 kDa protein 1 [K03283]
  117265398: C-C chemokine receptor type 1-like [K04180]
  117249806: C-X-C chemokine receptor type 4-like [K04189]
  117271758: C-X-C chemokine receptor type 4-like [K04189]
  117264743: partitioning defective 3 homolog isoform X1 [K04237]
  pard3ab (117272342): partitioning defective 3 homolog isoform X1 [K04237]
  117264749: melanoma receptor tyrosine-protein kinase-like [K04361; EC 2.7.10.1]
  egfra (117272055): epidermal growth factor receptor [K04361; EC 2.7.10.1]
  pdgfra (117253552): platelet-derived growth factor receptor alpha [K04363; EC 2.7.10.1]
  tgfbr2l (117251018): TGF-beta receptor type-2 [K04388; EC 2.7.11.30]
  tgfbr2a (117264185): TGF-beta receptor type-2-like isoform X1 [K04388; EC 2.7.11.30]
  117266445: TGF-beta receptor type-2-like [K04388; EC 2.7.11.30]
  cdc42 (117256198): cell division control protein 42 homolog isoform X1 [K04393]
  117258161: cell division control protein 42 homolog isoform X1 [K04393]
  117263484: cell division control protein 42 homolog [K04393]
  cdc42l (117266450): cell division cycle 42, like [K04393]
  arrb1 (117259532): beta-arrestin [K04439]
  arrb2a (117266759): beta-arrestin [K04439]
  arrb2b (117272645): beta-arrestin [K04439]
  117252759: mothers against decapentaplegic homolog 2 isoform X1 [K04500]
  smad2 (117269671): mothers against decapentaplegic homolog 2 [K04500]
  rhoca (117256806): ras homolog family member Ca [K04513]
  117257391: transforming protein RhoA [K04513]
  117257918: rho-related GTP-binding protein RhoA-D [K04513]
  117258243: rho-related GTP-binding protein RhoA-C-like [K04513]
  rhoab (117258264): rho-related GTP-binding protein RhoA-B [K04513]
  rhoaa (117258873): rho-related GTP-binding protein RhoA-A [K04513]
  clta (117255610): clathrin light chain A isoform X1 [K04644]
  cltb (117261089): clathrin light chain B [K04645]
  cltcl1 (117252472): clathrin heavy chain 1 isoform X1 [K04646]
  117259157: clathrin heavy chain 1 isoform X1 [K04646]
  cltca (117271289): clathrin, heavy chain a (Hc) isoform X1 [K04646]
  tgfbr1b (117264981): TGF-beta receptor type-1b [K04674; EC 2.7.11.30]
  117255527: E3 ubiquitin-protein ligase SMURF2-like [K04678; EC 2.3.2.26]
  smurf1 (117268066): E3 ubiquitin-protein ligase SMURF1 isoform X1 [K04678; EC 2.3.2.26]
  smurf2 (117268230): E3 ubiquitin-protein ligase SMURF2 isoform X1 [K04678; EC 2.3.2.26]
  zfyve9b (117253402): zinc finger FYVE domain-containing protein 9 [K04679]
  zfyve16 (117269529): zinc finger FYVE domain-containing protein 16 [K04679]
  zfyve9a (117272436): zinc finger FYVE domain-containing protein 9 isoform X1 [K04679]
  stam2 (117251411): signal transducing adaptor molecule [K04705]
  cbl (117259724): E3 ubiquitin-protein ligase CBL [K04707; EC 2.3.2.27]
  117269000: E3 ubiquitin-protein ligase CBL [K04707; EC 2.3.2.27]
  117251628: C-X-C chemokine receptor type 2-like [K05050]
  cxcr2 (117251659): C-X-C chemokine receptor type 1 [K05050]
  117255792: C-X-C chemokine receptor type 2-like [K05050]
  117254604: uncharacterized protein LOC117254604 [K05069]
  il2rb (117268216): interleukin-2 receptor subunit beta [K05069]
  117263382: cytokine receptor common subunit gamma-like [K05070]
  117266025: cytokine receptor common subunit gamma-like isoform X1 [K05070]
  117253608: insulin-like growth factor 1 receptor isoform X1 [K05087; EC 2.7.10.1]
  igf1ra (117261726): insulin-like growth factor 1a receptor [K05087; EC 2.7.10.1]
  fgfr2 (117248769): fibroblast growth factor receptor 2 isoform X1 [K05093; EC 2.7.10.1]
  fgfr3 (117267283): fibroblast growth factor receptor 3 isoform X1 [K05094; EC 2.7.10.1]
  fgfr4 (117267901): fibroblast growth factor receptor 4 [K05095; EC 2.7.10.1]
  itcha (117257099): E3 ubiquitin-protein ligase Itchy [K05632; EC 2.3.2.26]
  itchb (117258181): E3 ubiquitin-protein ligase Itchy [K05632; EC 2.3.2.26]
  wwp1 (117264618): NEDD4-like E3 ubiquitin-protein ligase WWP1 [K05633; EC 2.3.2.26]
  117256813: proto-oncogene tyrosine-protein kinase Src-like isoform X1 [K05704; EC 2.7.10.2]
  src (117258173): proto-oncogene tyrosine-protein kinase Src isoform X1 [K05704; EC 2.7.10.2]
  git1 (117259705): G protein-coupled receptor kinase interactor 1 [K05737]
  arpc5b (117254375): actin related protein 2/3 complex, subunit 5 [K05754]
  117272488: actin related protein 2/3 complex, subunit 5 [K05754]
  117256427: actin related protein 2/3 complex, subunit 4 [K05755]
  arpc4 (117256607): actin related protein 2/3 complex, subunit 4 [K05755]
  arpc3 (117269912): actin related protein 2/3 complex, subunit 3 [K05756]
  arpc1b (117254564): actin related protein 2/3 complex, subunit 1A/1B [K05757]
  arpc1a (117255502): actin related protein 2/3 complex, subunit 1A/1B [K05757]
  117268369: actin related protein 2/3 complex, subunit 1A/1B [K05757]
  arpc2 (117256013): actin related protein 2/3 complex, subunit 2 [K05758]
  prkci (117272131): protein kinase C iota type [K06069; EC 2.7.11.13]
  pard6a (117251325): partitioning defective protein 6 [K06093]
  pard6b (117258472): partitioning defective protein 6 [K06093]
  pard6gb (117263119): partitioning defective protein 6 [K06093]
  cav1 (117262574): caveolin 1 [K06278]
  tfr1b (117264423): transferrin receptor 1b [K06503]
  tfr1a (117271418): transferrin receptor 1a [K06503]
  igf2r (117270365): cation-independent mannose-6-phosphate receptor isoform X1 [K06564]
  mdm2 (117249355): E3 ubiquitin-protein ligase Mdm2 [K06643; EC 2.3.2.27]
  117263023: major histocompatibility complex class I-related gene protein-like [K06751]
  117263031: major histocompatibility complex class I-related gene protein-like [K06751]
  117263169: major histocompatibility complex class I-related gene protein-like [K06751]
  117263443: H-2 class I histocompatibility antigen, Q10 alpha chain-like [K06751]
  117263464: major histocompatibility complex class I-related gene protein-like [K06751]
  117263548: major histocompatibility complex class I-related gene protein-like [K06751]
  117263549: major histocompatibility complex class I-related gene protein-like [K06751]
  117263550: major histocompatibility complex class I-related gene protein-like [K06751]
  117263551: major histocompatibility complex class I-related gene protein-like [K06751]
  117263552: major histocompatibility complex class I-related gene protein-like isoform X1 [K06751]
  117263554: major histocompatibility complex class I-related gene protein-like [K06751]
  117263555: major histocompatibility complex class I-related gene protein-like [K06751]
  117263556: major histocompatibility complex class I-related gene protein-like isoform X1 [K06751]
  117263557: major histocompatibility complex class I-related gene protein-like [K06751]
  117263559: major histocompatibility complex class I-related gene protein-like [K06751]
  117263579: major histocompatibility complex class I-related gene protein-like [K06751]
  117263580: class I histocompatibility antigen, F10 alpha chain-like isoform X1 [K06751]
  117263582: class I histocompatibility antigen, F10 alpha chain-like isoform X1 [K06751]
  117263583: class I histocompatibility antigen, F10 alpha chain-like isoform X1 [K06751]
  117267193: major histocompatibility complex class I-related gene protein-like [K06751]
  117267201: major histocompatibility complex class I-related gene protein-like isoform X1 [K06751]
  117269307: class I histocompatibility antigen, F10 alpha chain-like [K06751]
  117269308: major histocompatibility complex class I-related gene protein-like isoform X1 [K06751]
  117269309: major histocompatibility complex class I-related gene protein-like isoform X1 [K06751]
  117269774: major histocompatibility complex class I-related gene protein-like [K06751]
  117269925: major histocompatibility complex class I-related gene protein-like [K06751]
  117269937: class I histocompatibility antigen, F10 alpha chain-like [K06751]
  117271651: H-2 class I histocompatibility antigen, K-K alpha chain-like [K06751]
  rab35b (117252958): ras-related protein Rab-35b isoform X1 [K07876]
  si:dkey-16l2.16 (117268832): ras-related protein Rab-35 [K07876]
  rab4a (117252626): Ras-related protein Rab-4A [K07879]
  rab5aa (117263853): ras-related protein Rab-5A [K07887]
  rab5ab (117265762): RAB5A, member RAS oncogene family, b [K07887]
  rab5b (117251513): ras-related protein Rab-5B [K07888]
  117260217: ras-related protein Rab-5C-like [K07889]
  rab5c (117268908): ras-related protein Rab-5C [K07889]
  rab22a (117256805): Ras-related protein Rab-22 [K07891]
  rab31 (117271376): Ras-related protein Rab-22 [K07891]
  si:dkey-13a21.4 (117256709): ras-related protein rab7 [K07897; EC 3.6.5.2]
  rab7a (117257118): ras-related protein Rab-7a [K07897; EC 3.6.5.2]
  117257148: ras-related protein rab7-like [K07897; EC 3.6.5.2]
  117254125: ras-related protein Rab-8A [K07901]
  117271528: ras-related protein Rab-8A [K07901]
  rab10 (117270868): ras-related protein Rab-10 [K07903]
  117252722: ras-related protein Rab-11A [K07904]
  rab11al (117266177): RAB11a, member RAS oncogene family, like [K07904]
  117253929: ras-related protein Rab-11B-like [K07905]
  117254469: ras-related protein Rab-11B-like [K07905]
  117271439: ras-related protein Rab-11B [K07905]
  arf2b (117247227): ADP-ribosylation factor 2b [K07937]
  arf2a (117268592): ADP-ribosylation factor 2a [K07937]
  arf1 (117272264): ADP-ribosylation factor 1 [K07937]
  arf3b (117257366): ADP-ribosylation factor 3 [K07938]
  arf3a (117257695): ADP-ribosylation factor 3a [K07938]
  117248913: ADP-ribosylation factor 4 [K07939]
  117256550: ADP-ribosylation factor 1-like [K07939]
  117262656: ADP-ribosylation factor 5-like [K07939]
  arf6b (117267525): ADP-ribosylation factor 6b [K07941]
  arf6a (117271085): ADP-ribosylation factor 6a [K07941]
  grk6 (117246244): G protein-coupled receptor kinase 6 [K08291; EC 2.7.11.16]
  grk5l (117252435): G protein-coupled receptor kinase 5 isoform X1 [K08291; EC 2.7.11.16]
  grk4 (117255160): G protein-coupled receptor kinase 4 isoform X1 [K08291; EC 2.7.11.16]
  grk5 (117269370): G protein-coupled receptor kinase 5 [K08291; EC 2.7.11.16]
  dnajc6 (117253936): DnaJ homolog subfamily C member 6 [K09526]
  capza1a (117256238): F-actin-capping protein subunit alpha-1a [K10364]
  capza1b (117258824): F-actin-capping protein subunit alpha-1b [K10364]
  117262325: F-actin-capping protein subunit alpha-2-like [K10364]
  capzb (117257149): F-actin-capping protein subunit beta isoform X1 [K10365]
  117248222: kinesin heavy chain-like [K10396; EC 5.6.1.3]
  117249894: kinesin heavy chain-like [K10396; EC 5.6.1.3]
  kif5ab (117256517): kinesin heavy chain isoform X1 [K10396; EC 5.6.1.3]
  kif5aa (117258774): kinesin family member 5Aa isoform X1 [K10396; EC 5.6.1.3]
  117265063: kinesin-1 heavy chain-like [K10396; EC 5.6.1.3]
  117272021: kinesin-1 heavy chain [K10396; EC 5.6.1.3]
  nedd4a (117246033): E3 ubiquitin-protein ligase NEDD4 [K10591; EC 2.3.2.26]
  117245915: endophilin-A [K11247]
  sh3gl1b (117254206): endophilin-A [K11247]
  sh3gl2a (117255370): endophilin-A [K11247]
  sh3gl3a (117260694): endophilin-A [K11247]
  sh3gl3b (117262069): endophilin-A [K11247]
  117271403: endophilin-A [K11247]
  117247871: endophilin-B1-like [K11248]
  sh3glb1a (117264886): endophilin-B1a [K11248]
  117254476: AP-2 complex subunit alpha-2 isoform X1 [K11824]
  ap2a1 (117268388): AP-2 complex subunit alpha-2 isoform X1 [K11824]
  ap2b1 (117267632): AP-2 complex subunit beta-1 [K11825]
  117272190: AP-2 complex subunit mu-1 [K11826]
  ap2s1 (117259867): AP-2 complex subunit sigma-1 [K11827]
  usp8 (117254550): ubiquitin carboxyl-terminal hydrolase 8 [K11839; EC 3.4.19.12]
  117253202: STAM-binding protein [K11866; EC 3.4.19.12]
  rnf41 (117257729): E3 ubiquitin-protein ligase NRDP1 [K11981; EC 2.3.2.27]
  hgs (117268627): hepatocyte growth factor-regulated tyrosine kinase substrate [K12182]
  tsg101a (117261844): tumor susceptibility 101a isoform X1 [K12183]
  vps28 (117263512): vacuolar protein sorting-associated protein 28 homolog [K12184]
  vps37ba (117252062): VPS37B subunit of ESCRT-I a [K12185]
  vps37c (117255188): vacuolar protein sorting-associated protein 37C [K12185]
  vps37a (117255819): vacuolar protein sorting-associated protein 37A isoform X1 [K12185]
  117259184: vacuolar protein sorting-associated protein 37D-like [K12185]
  vps37d (117264982): vacuolar protein sorting-associated protein 37D [K12185]
  mvb12bb (117252489): ESCRT-I complex subunit MVB12 [K12186]
  mvb12a (117254812): ESCRT-I complex subunit MVB12 [K12186]
  mvb12ba (117269615): ESCRT-I complex subunit MVB12 [K12186]
  snf8 (117247083): vacuolar-sorting protein SNF8 [K12188]
  vps25 (117246874): vacuolar protein-sorting-associated protein 25 [K12189]
  vps36 (117264622): vacuolar protein-sorting-associated protein 36 [K12190]
  chmp2a (117247178): charged multivesicular body protein 2a [K12191]
  chmp2ba (117251697): charged multivesicular body protein 2Ba [K12192]
  chmp3 (117266651): charged multivesicular body protein 3 [K12193]
  chmp4ba (117257113): charged multivesicular body protein 4b [K12194]
  117257649: charged multivesicular body protein 4b-like [K12194]
  117262868: charged multivesicular body protein 4b-like [K12194]
  chmp6b (117247146): charged multivesicular body protein 6 [K12195]
  117268147: charged multivesicular body protein 6-like [K12195]
  117253971: vacuolar protein-sorting-associated protein 4 [K12196]
  vps4a (117262206): vacuolar protein-sorting-associated protein 4 [K12196]
  vps4b (117264123): vacuolar protein-sorting-associated protein 4 [K12196]
  117261074: charged multivesicular body protein 1b-like [K12197]
  chmp1a (117262786): charged multivesicular body protein 1a [K12197]
  chmp1b (117271246): charged multivesicular body protein 1b [K12197]
  chmp5b (117264859): charged multivesicular body protein 5 [K12198]
  chmp5a (117271507): charged multivesicular body protein 5 [K12198]
  vta1 (117270916): vacuolar protein sorting-associated protein VTA1 [K12199]
  pdcd6ip (117263547): programmed cell death 6-interacting protein isoform X1 [K12200]
  117260045: EH domain-containing protein 2 [K12469]
  ehd2b (117260214): EH domain-containing protein 2 [K12469]
  sh3kbp1 (117264811): SH3 domain-containing kinase-binding protein 1 [K12470]
  epn3b (117254786): epsin [K12471]
  epn1a (117265677): epsin [K12471]
  epn2 (117268458): epsin [K12471]
  epn3a (117268770): epsin [K12471]
  ldlrb (117255578): low-density lipoprotein receptor [K12473]
  ldlra (117268821): low-density lipoprotein receptor [K12473]
  117246084: low density lipoprotein receptor adapter protein 1 [K12474]
  si:dkey-19b23.8 (117246085): low density lipoprotein receptor adapter protein 1 [K12474]
  117263060: low density lipoprotein receptor adapter protein 1 [K12474]
  117263224: low density lipoprotein receptor adapter protein 1 [K12474]
  ldlrap1b (117267342): low density lipoprotein receptor adapter protein 1 [K12474]
  si:dkey-71h2.2 (117270747): low density lipoprotein receptor adapter protein 1 [K12474]
  117269791: disabled homolog 2 [K12475]
  ehd4 (117267041): EH domain-containing protein 4 [K12477]
  eea1 (117262200): early endosome antigen 1 [K12478]
  vps45 (117263721): vacuolar protein sorting-associated protein 45 [K12479]
  rabep1 (117266001): Rab GTPase-binding effector protein 1 [K12480]
  rbsn (117258422): rabenosyn-5 [K12481]
  rufy2 (117255078): RUN and FYVE domain-containing protein 1/2 [K12482]
  rufy1 (117260773): RUN and FYVE domain-containing protein 1/2 [K12482]
  ehd1a (117256707): EH domain-containing protein 1a [K12483]
  rab11fip2 (117248520): Rab11 family-interacting protein 1/2/5 [K12484]
  rab11fip1a (117252622): Rab11 family-interacting protein 1/2/5 [K12484]
  rab11fip5b (117261358): Rab11 family-interacting protein 1/2/5 [K12484]
  rab11fip5a (117267502): Rab11 family-interacting protein 1/2/5 [K12484]
  117269814: Rab11 family-interacting protein 1/2/5 [K12484]
  rab11fip3 (117247280): Rab11 family-interacting protein 3/4 [K12485]
  rab11fip4b (117255524): Rab11 family-interacting protein 3/4 [K12485]
  rab11fip4a (117268253): Rab11 family-interacting protein 3/4 [K12485]
  git2a (117252517): G protein-coupled receptor kinase interactor 2 [K12487]
  git2b (117269539): G protein-coupled receptor kinase interactor 2 [K12487]
  unm_sa1614 (117257521): Arf-GAP with SH3 domain, ANK repeat and PH domain-containing protein [K12488]
  asap1b (117264444): Arf-GAP with SH3 domain, ANK repeat and PH domain-containing protein [K12488]
  asap2a (117267235): Arf-GAP with SH3 domain, ANK repeat and PH domain-containing protein [K12488]
  asap3 (117267237): Arf-GAP with SH3 domain, ANK repeat and PH domain-containing protein [K12488]
  asap2b (117271023): Arf-GAP with SH3 domain, ANK repeat and PH domain-containing protein [K12488]
  asap1a (117272219): Arf-GAP with SH3 domain, ANK repeat and PH domain-containing protein [K12488]
  acap1 (117246064): arf-GAP with coiled-coil, ANK repeat and PH domain-containing protein 1 [K12489]
  117253424: arf-GAP with coiled-coil, ANK repeat and PH domain-containing protein 2-like isoform X1 [K12489]
  117257119: arf-GAP with coiled-coil, ANK repeat and PH domain-containing protein 3-like isoform X1 [K12489]
  acap3a (117258230): arf-GAP with coiled-coil, ANK repeat and PH domain-containing protein 3-like isoform X1 [K12489]
  zgc:162872 (117259233): BAR_ACAPs and ArfGap_ACAP domain-containing protein [K12489]
  arap3 (117261179): Arf-GAP with Rho-GAP domain, ANK repeat and PH domain-containing protein 3 [K12490]
  agap1 (117250234): Arf-GAP with GTPase, ANK repeat and PH domain-containing protein 1/3/4/5/6/9/11 [K12491]
  agap3 (117271557): Arf-GAP with GTPase, ANK repeat and PH domain-containing protein 1/3/4/5/6/9/11 [K12491]
  arfgap1 (117256811): ADP-ribosylation factor GTPase-activating protein 1 [K12492]
  arfgap3 (117249344): ADP-ribosylation factor GTPase-activating protein 2/3 [K12493]
  arfgap2 (117256294): ADP-ribosylation factor GTPase-activating protein 2/3 [K12493]
  117247048: uncharacterized protein LOC117247048 isoform X1 [K12494]
  iqsec3a (117249275): IQ motif and SEC7 domain-containing protein [K12495]
  iqsec2b (117258148): IQ motif and SEC7 domain-containing protein [K12495]
  117258600: IQ motif and SEC7 domain-containing protein [K12495]
  117258915: IQ motif and SEC7 domain-containing protein [K12495]
  iqsec1b (117261359): IQ motif and SEC7 domain-containing protein [K12495]
  iqsec3b (117262119): IQ motif and SEC7 domain-containing protein [K12495]
  bin1b (117250133): amphiphysin [K12562]
  bin1a (117251252): amphiphysin [K12562]
  cav4a (117256315): caveolin 2 [K12958]
  117257088: caveolin 2 [K12958]
  cav4b (117257983): caveolin 2 [K12958]
  cav2 (117262629): caveolin 2 [K12958]
  117256313: caveolin 3 [K12959]
  cav3 (117257089): caveolin 3 [K12959]
  nedd4l (117269384): E3 ubiquitin-protein ligase NEDD4-like [K13305; EC 2.3.2.26]
  folr (117259521): folate receptor [K13649]
  rtbdn (117268169): retbindin [K13649]
  117251998: phosphatidylinositol-4-phosphate 5-kinase-like protein 1 [K13712; EC 2.7.1.68]
  pip5kl1 (117269492): phosphatidylinositol-4-phosphate 5-kinase-like protein 1 [K13712; EC 2.7.1.68]
  chmp7 (117252901): charged multivesicular body protein 7 [K15053]
  zgc:101810 (117246130): actin-related protein 2 [K17260]
  117248156: actin-related protein 2-B-like isoform X1 [K17260]
  actr2a (117254603): actin-related protein 2-B [K17260]
  117257422: Arf-GAP with GTPase, ANK repeat and PH domain-containing protein 2 [K17848]
  agap2 (117258436): Arf-GAP with GTPase, ANK repeat and PH domain-containing protein 2 [K17848]
  snx2 (117252402): sorting nexin-2 isoform X1 [K17917]
  117259249: sorting nexin-1-like isoform X1 [K17917]
  snx1a (117261931): sorting nexin-1a [K17917]
  snx12 (117269008): sorting nexin-12 isoform X1 [K17918]
  snx3 (117271193): sorting nexin-3 [K17918]
  117249413: sorting nexin-4-like isoform X1 [K17919]
  117251667: sorting nexin-4-like [K17919]
  snx5 (117248400): sorting nexin-5 [K17920]
  si:dkey-28n18.9 (117256595): sorting nexin-6 [K17920]
  snx6 (117267324): sorting nexin-6 isoform X1 [K17920]
  arap1 (117260363): Arf-GAP with Rho-GAP domain, ANK repeat and PH domain-containing protein 1 [K18439]
  arap2 (117246052): Arf-GAP with Rho-GAP domain, ANK repeat and PH domain-containing protein 2 [K18440]
  117269406: Arf-GAP with Rho-GAP domain, ANK repeat and PH domain-containing protein 2 [K18440]
  117246949: cytohesin [K18441]
  117247332: cytohesin [K18441]
  cyth4b (117254845): cytohesin [K18441]
  cyth2 (117265989): cytohesin [K18441]
  117267905: cytohesin [K18441]
  cyth1a (117268233): cytohesin [K18441]
  cyth3b (117268747): cytohesin [K18441]
  arfgef2 (117258285): brefeldin A-inhibited guanine nucleotide-exchange protein [K18442]
  arfgef1 (117265070): brefeldin A-inhibited guanine nucleotide-exchange protein [K18442]
  gbf1 (117248169): Golgi-specific brefeldin A-resistance guanine nucleotide exchange factor 1 [K18443]
  wash1 (117262128): WASH complex subunit 1 [K18461]
  washc3 (117249332): WASH complex subunit 3 [K18463]
  washc5 (117266497): WASH complex subunit 5 [K18464]
  washc4 (117262174): WASH complex subunit 4 [K18465]
  vps26bl (117247453): vacuolar protein sorting-associated protein 26A/B [K18466]
  vps26a (117255143): vacuolar protein sorting-associated protein 26A/B [K18466]
  117259124: vacuolar protein sorting-associated protein 26A/B [K18466]
  vps29 (117267576): vacuolar protein sorting-associated protein 29 [K18467]
  vps35 (117255953): vacuolar protein sorting-associated protein 35 [K18468]
  117250186: actin-related protein 3 [K18584]
  117251562: actin-related protein 3-like [K18584]
  117264309: actin-related protein 3B-like [K18584]
  prkcz (117258945): protein kinase C zeta type isoform X1 [K18952; EC 2.7.11.13]
  spartb (117259604): spartin [K19366]
  sparta (117264890): spartin [K19366]
  spg21 (117257765): maspardin [K19367]
  zfyve27 (117255343): protrudin [K19368]
  wipf1b (117248198): WAS/WASL-interacting protein [K19475]
  wipf2a (117255504): WAS/WASL-interacting protein [K19475]
  wipf3 (117263938): WAS/WASL-interacting protein [K19475]
  wipf2b (117268724): WAS/WASL-interacting protein [K19475]
  ist1 (117257061): vacuolar protein sorting-associated protein IST1 [K19476]
  cblb (117270623): E3 ubiquitin-protein ligase CBL-B-B [K22517; EC 2.3.2.27]
  cblc (117265261): E3 ubiquitin-protein ligase CBL-C [K22518; EC 2.3.2.27]
  dnm2b (117255269): dynamin 2 [K23484; EC 3.6.5.5]
  dnm2a (117268477): dynamin 2 [K23484; EC 3.6.5.5]
  smad3a (117258017): mothers against decapentaplegic homolog 3 [K23605]
  smad3b (117262313): mothers against decapentaplegic homolog 3b [K23605]
  chmp4c (117264513): charged multivesicular body protein 4c [K24782]
